MapMan bin: Protein biosynthesis > translation initiation > mRNA loading > mRNA unwinding factor (eIF4B)
Species: Salvia bowleyana
Database: MapMan bin assignment (PLAZA 5.0)
Identifier: 17.4.2.2
Parent bin: Protein biosynthesis > translation initiation > mRNA loading

Genes assigned to this bin (1):
- SalBow8G0331
